One subsystem of Corynebacterium-Pseudopelargi (paromita98/RECONSTRUCTION-OF-GENOME-SCALE-METABOLIC-MODEL), a genome-scale metabolic model of Corynebacterium pseudopelargi: 5 reactions and 2 genes.

1. Pyridoxine:oxygen oxidoreductase (deaminating), EC 1.1.3.12
   O2 + Pyridoxol -> H2O2 + Pyridoxal  (cytosol)
   Genes: NZ_CP033898_1_152448_154079

2. ATP:pyridoxal 5'-phosphotransferase, EC 2.7.1.35
   ATP + Pyridoxal -> H+ + ADP + Pyridoxal phosphate  (cytosol)
   Genes: NZ_CP033898_1_677001_677843

3. ATP:pyridoxine 5'-phosphotransferase, EC 2.7.1.35
   ATP + Pyridoxol -> H+ + ADP + Pyridoxine phosphate  (cytosol)
   Genes: NZ_CP033898_1_677001_677843

4. ATP:pyridoxal 5'-phosphotransferase, EC 2.7.1.35
   ATP + PM -> H+ + ADP + Pyridoxamine phosphate  (cytosol)
   Genes: NZ_CP033898_1_677001_677843

5. ATP:4-amino-2-methyl-5-phosphomethylpyrimidine phosphotransferase, EC 2.7.4.7
   H+ + ATP + 4-Amino-5-phosphomethyl-2-methylpyrimidine <-> ADP + 4-Amino-2-methyl-5-diphosphomethylpyrimidine  (cytosol)

Genes: NZ_CP033898_1_677001_677843, NZ_CP033898_1_152448_154079

Subsystem: 4-amino-2-methyl-5-diphosphomethylpyrimidine biosynthesis II